# Cell cycle organisation > DNA replication > maturation > DNA ligase (LIG1)

Organism: Cenchrus purpureus
Source: MapMan bin assignment (PLAZA 5.0)

Genes assigned to this bin (3):
- GWHGAORA052197
- GWHGAORA020004
- GWHGAORA018400

Identifier: 13.2.4.3
Parent bin: Cell cycle organisation > DNA replication > maturation
